AGORA2 Bifidobacterium animalis subsp animalis YL2: Vitamin B2 metabolism
Organism: Bifidobacterium animalis subsp animalis YL2
5 reactions and 5 genes.

- 4 Fe2+ + 4 H+ + O2 -> 4 Fe3+ + 2 H2O in the cytosol. Ferroxidase (EC 1.16.3.1), encoded by Bifidobacterium_animalis_subsp_animalis_YL2__.RAST.CDS.591.
- ATP + GTP -> AMP + Guanosine 3-diphosphate 5-triphosphate + H+ in the cytosol. GTP diphosphokinase (EC 2.7.6.5), encoded by Bifidobacterium_animalis_subsp_animalis_YL2__.RAST.CDS.1250 or Bifidobacterium_animalis_subsp_animalis_YL2__.RAST.CDS.1216.
- H2O + NMN -> phosphate + N-Ribosylnicotinamide in the cytosol. 5-Nucleotidase (dTMP) (EC 3.1.3.35, 3.1.3.5, 3.1.3.89), encoded by Bifidobacterium_animalis_subsp_animalis_YL2__.RAST.CDS.132.
- ATP + Riboflavin -> ADP + FMN + H+ in the cytosol. Riboflavin Kinase (EC 2.7.1.26), encoded by Bifidobacterium_animalis_subsp_animalis_YL2__.RAST.CDS.190 and Bifidobacterium_animalis_subsp_animalis_YL2__.RAST.CDS.190.
- ATP + FMN + H+ -> FAD + Diphosphate in the cytosol. FMN Adenylyltransferase (EC 2.7.7.2), encoded by Bifidobacterium_animalis_subsp_animalis_YL2__.RAST.CDS.190 and Bifidobacterium_animalis_subsp_animalis_YL2__.RAST.CDS.190.

Genes: Bifidobacterium_animalis_subsp_animalis_YL2__.RAST.CDS.591, Bifidobacterium_animalis_subsp_animalis_YL2__.RAST.CDS.190, Bifidobacterium_animalis_subsp_animalis_YL2__.RAST.CDS.1250, Bifidobacterium_animalis_subsp_animalis_YL2__.RAST.CDS.1216, Bifidobacterium_animalis_subsp_animalis_YL2__.RAST.CDS.132